Solute transport > primary active transport > ABC superfamily > ABC2 family > subfamily ABCA transporter
Arabidopsis thaliana, MapMan bin assignment (MapMan store resource 532)

Identifier: 24.1.3.2.1
Parent bin: Solute transport > primary active transport > ABC superfamily > ABC2 family

Genes assigned to this bin (12):
ABCA9, ABCA2, ABCA11, ABCA10, ABCA12, ABCA5, ABCA6, ABCA1, ABCA8, ABCA7, ABCA4, ABCA3
